# minor CHO metabolism > galactose;stress > abiotic > drought/salt;Co-factor and vitamine metabolism > pantothenate

Organism: Chlamydomonas reinhardtii
Source: MapMan bin assignment (MapMan 3, JGI v5.5)

minor CHO metabolism > galactose;stress > abiotic > drought/salt;Co-factor and vitamine metabolism > pantothenate > phosphopantothenoylcysteine decarboxylase (PPCDC);Co-factor and vitamine metabolism (1):
- CHLRE_10g423450v5 (uncharacterized protein)

Parent bin: minor CHO metabolism > galactose;stress > abiotic > drought/salt;Co-factor and vitamine metabolism
Child terms with annotated genes: minor CHO metabolism > galactose;stress > abiotic > drought/salt;Co-factor and vitamine metabolism > pantothenate > phosphopantothenoylcysteine decarboxylase (PPCDC);Co-factor and vitamine metabolism (1)
